One subsystem of Path2Models BMID000000142025, a genome-scale metabolic model of Collimonas fungivorans (strain Ter331): 1 reaction and 4 genes.
The model assigns no subsystems; reactions are grouped by the KEGG pathway of their KEGG reaction, so a group may be only a fragment of its pathway. Arrows are two-way because the pipeline did not curate directions.

1. Acetyl-CoA:carbon-dioxide ligase (ADP-forming), EC 6.4.1.2
   H(+) + malonyl-CoA(5-) + ADP + phosphate <-> acetyl-CoA(4-) + ATP + bicarbonate  (intracellular)
   Genes: CFU_0777 or CFU_0778 or CFU_1875 or CFU_2338

Genes: CFU_0777, CFU_0778, CFU_1875, CFU_2338

Subsystem: Aflatoxin biosynthesis